Pentose and glucuronate interconversion in Allosphingorhabdus lutea

Class: Carbohydrate metabolism. Proteins placed by automatic annotation (unreviewed entries).

Member: mannonate dehydratase (EC 4.2.1.8). Genes: uxuA (LPB140_04105, A0A1L3JAG5)
  D-mannonate = 2-dehydro-3-deoxy-D-gluconate + H2O [RHEA:20097]
